Organism: Halothermothrix orenii H 168. Proteins placed by automatic annotation (unreviewed entries).

Sub-pathway: phenylpyruvate from prephenate
Step 1 of 1: prephenate dehydratase (EC 4.2.1.51). Genes: pheA (Hore_01900, B8D0Y3)
  prephenate + H(+) = 3-phenylpyruvate + CO2 + H2O [RHEA:21648]

Pathway: L-phenylalanine biosynthesis (amino-acid biosynthesis) in Halothermothrix orenii H 168.
